Sec pathway in Cenarchaeum symbiosum A

Genome GCA_000200715.1 (Nitrososphaerota); 4 of 9 orthologous groups present.

- SecY, Preprotein translocase subunit SecY (COG0201): CENSYa_0325 (ABK76961.1, 478 aa)
- Srp, Signal recognition particle GTPase Srp/Ffh (COG0541): CENSYa_0421 (ABK77056.1, 397 aa)
- FtsY, Signal recognition particle GTPase FtsY (COG0552): CENSYa_0331 (ABK76967.1, 422 aa)
- Oxa1, Archaeal membrane insertase Oxa1/YidC (COG1422): CENSYa_0323 (ABK76959.1, 208 aa)
Not found in this genome: SecA (COG0653), SecB (COG1952), SecE (COG0690), SecG (COG1314), YidC (COG0706)
